Carbohydrate-active enzymes of one genome, by CAZy family (locus or protein name [GenBank protein]).
Glycoside Hydrolases (GH) in 17 proteins; GlycosylTransferases (GT) in 24 proteins; Carbohydrate Esterases (CE) in 2 proteins; Carbohydrate-Binding Modules (CBM) in 3 proteins

GH1
  K9F00_00345 [UAR99041.1]
  K9F00_03090 (LacG) [UAR99553.1]
GH2
  K9F00_01240 [UAR99206.1]
GH4
  K9F00_11665 [UAR98871.1]
GH13
  K9F00_11440 (TreC) [UAR98833.1]
  K9F00_00520 [UAS00065.1]
GH20
  K9F00_00740 [UAR99113.1]
GH23
  K9F00_11930 [UAR98919.1]
GH32
  K9F00_03880 [UAR99686.1]
GH33
  K9F00_08835 [UAS00118.1]
GH35
  K9F00_00635 [UAR99093.1]
GH73
  K9F00_01460 [UAR99247.1]
  K9F00_05000 [UAR99859.1]
  K9F00_08620 [UAR98328.1]
  K9F00_02520 [UAR99447.1]
GH101
  K9F00_00610 [UAR99088.1]
GHnc
  K9F00_01705 [UAR99292.1]
GT2
  K9F00_01510 [UAR99255.1]
  K9F00_00760 (PgaC) [UAR99117.1]
  K9F00_09895 (fragment) [UAR98565.1]
  K9F00_01505 [UAS00069.1]
  K9F00_08585 [UAR98323.1]
  K9F00_09890 (fragment) [UAR98564.1]
  K9F00_09960 [UAR98578.1]
GT4
  K9F00_01215 [UAR99201.1]
  K9F00_08570 [UAR98320.1]
  K9F00_06565 (BshA) [UAR97946.1]
  K9F00_01515 [UAR99256.1]
  K9F00_01525 [UAR99258.1]
  K9F00_08555 [UAR98317.1]
  K9F00_02195 [UAR99385.1]
GT8
  K9F00_00975 (GtfB) [UAR99155.1]
GT26
  K9F00_10315 [UAR98644.1]
GT28
  K9F00_08790 [UAR98357.1]
  K9F00_06725 [UAR97976.1]
GT51
  K9F00_05200 [UAR99897.1]
  K9F00_04300 (SgtB) [UAR99763.1]
  K9F00_06605 [UAR97953.1]
GT119
  K9F00_03650 [UAR99652.1]
  K9F00_08260 [UAR98259.1]
GTnc
  K9F00_10005 [UAR98585.1]
CE4
  K9F00_00750 (IcaB) [UAR99115.1]
CE9
  K9F00_00660 (NagA) [UAR99098.1]
CBM50
  K9F00_06430 (EbpS) [UAR97922.1]
CBM50+CBM50
  K9F00_10170 [UAR98616.1]
CBM50+CBM50+CBM50
  K9F00_11550 [UAR98852.1]

This is Staphylococcus pseudintermedius HSP263.